Protein modification > glycosylation > N-linked glycosylation > dolichol-phosphate-linked oligosaccharide precursor assembly
Vanilla planifolia, MapMan bin assignment (PLAZA 5.0)

Identifier: 18.1.1.4
Parent bin: Protein modification > glycosylation > N-linked glycosylation
Child terms with annotated genes: Protein modification > glycosylation > N-linked glycosylation > dolichol-phosphate-linked oligosaccharide precursor assembly > UDP-N-acetylglucosamine-phosphate transferase (ALG7) (1); Protein modification > glycosylation > N-linked glycosylation > dolichol-phosphate-linked oligosaccharide precursor assembly > alpha-1,3-glucosyltransferase (ALG8) (1); Protein modification > glycosylation > N-linked glycosylation > dolichol-phosphate-linked oligosaccharide precursor assembly > alpha-1,2 glucosyltransferase (ALG10) (1); Protein modification > glycosylation > N-linked glycosylation > dolichol-phosphate-linked oligosaccharide precursor assembly > flippase (RFT1) (1); Protein modification > glycosylation > N-linked glycosylation > dolichol-phosphate-linked oligosaccharide precursor assembly > ALG13-ALG14 UDP-N-acetylglucosamine transferase heterodimer (3); Protein modification > glycosylation > N-linked glycosylation > dolichol-phosphate-linked oligosaccharide precursor assembly > beta-1,4-mannosyl-transferase (ALG1) (1); Protein modification > glycosylation > N-linked glycosylation > dolichol-phosphate-linked oligosaccharide precursor assembly > alpha-1,3/1,6-mannosyltransferase (ALG2) (1); Protein modification > glycosylation > N-linked glycosylation > dolichol-phosphate-linked oligosaccharide precursor assembly > alpha-1,2-mannosyltransferase (ALG11) (1); Protein modification > glycosylation > N-linked glycosylation > dolichol-phosphate-linked oligosaccharide precursor assembly > alpha-1,6 mannosyltransferase (ALG12) (1); Protein modification > glycosylation > N-linked glycosylation > dolichol-phosphate-linked oligosaccharide precursor assembly > alpha-1,3-mannosyltransferase (ALG3) (2); Protein modification > glycosylation > N-linked glycosylation > dolichol-phosphate-linked oligosaccharide precursor assembly > alpha-1,2-mannosyltransferase (ALG9) (1); Protein modification > glycosylation > N-linked glycosylation > dolichol-phosphate-linked oligosaccharide precursor assembly > alpha-1,3-glucosyltransferase (ALG6) (2)

Protein modification > glycosylation > N-linked glycosylation > dolichol-phosphate-linked oligosaccharide precursor assembly > UDP-N-acetylglucosamine-phosphate transferase (ALG7) (1):
HPP92_001282

Protein modification > glycosylation > N-linked glycosylation > dolichol-phosphate-linked oligosaccharide precursor assembly > alpha-1,3-glucosyltransferase (ALG8) (1):
- HPP92_001519

Protein modification > glycosylation > N-linked glycosylation > dolichol-phosphate-linked oligosaccharide precursor assembly > alpha-1,2 glucosyltransferase (ALG10) (1):
- HPP92_000805

Protein modification > glycosylation > N-linked glycosylation > dolichol-phosphate-linked oligosaccharide precursor assembly > flippase (RFT1) (1):
HPP92_003455

Protein modification > glycosylation > N-linked glycosylation > dolichol-phosphate-linked oligosaccharide precursor assembly > ALG13-ALG14 UDP-N-acetylglucosamine transferase heterodimer (3):
HPP92_001019 HPP92_010328 HPP92_010418

Protein modification > glycosylation > N-linked glycosylation > dolichol-phosphate-linked oligosaccharide precursor assembly > beta-1,4-mannosyl-transferase (ALG1) (1):
HPP92_025666

Protein modification > glycosylation > N-linked glycosylation > dolichol-phosphate-linked oligosaccharide precursor assembly > alpha-1,3/1,6-mannosyltransferase (ALG2) (1):
HPP92_017867

Protein modification > glycosylation > N-linked glycosylation > dolichol-phosphate-linked oligosaccharide precursor assembly > alpha-1,2-mannosyltransferase (ALG11) (1):
- HPP92_020134

Protein modification > glycosylation > N-linked glycosylation > dolichol-phosphate-linked oligosaccharide precursor assembly > alpha-1,6 mannosyltransferase (ALG12) (1):
HPP92_020680

Protein modification > glycosylation > N-linked glycosylation > dolichol-phosphate-linked oligosaccharide precursor assembly > alpha-1,3-mannosyltransferase (ALG3) (2):
HPP92_016892, HPP92_016896

Protein modification > glycosylation > N-linked glycosylation > dolichol-phosphate-linked oligosaccharide precursor assembly > alpha-1,2-mannosyltransferase (ALG9) (1):
- HPP92_004052

Protein modification > glycosylation > N-linked glycosylation > dolichol-phosphate-linked oligosaccharide precursor assembly > alpha-1,3-glucosyltransferase (ALG6) (2):
- HPP92_001348
- HPP92_001371
